Organism: Zostera marina
Source: MapMan bin assignment (PLAZA 5.0)

Genes assigned to this bin (1):
- Zosma01g17690

MapMan bin: RNA processing > pre-mRNA splicing > U2-type-intron-specific major spliceosome > U2 small nuclear ribonucleoprotein particle (snRNP) > protein factor (U2B)
Identifier: 16.2.1.2.2
Parent bin: RNA processing > pre-mRNA splicing > U2-type-intron-specific major spliceosome > U2 small nuclear ribonucleoprotein particle (snRNP)
